Lipoic acid metabolism - Falco rusticolus (gyrfalcon)
KEGG pathway frs00785
Organism: Falco rusticolus (gyrfalcon) (Eukaryotes > Animals > Birds > Falconiformes)
Genes are placed on KEGG's reference pathway by orthology. The organism may not use every step.
Only part of this genome's gene assignments is listed here.
Class: Metabolism > Metabolism of cofactors and vitamins

## Glycine cleavage system (module M00621, partly present)
1) Glycine + Lipoylprotein => [Protein]-S8-aminomethyldihydrolipoyllysine + CO2. Reaction R03425.
2) [Protein]-S8-aminomethyldihydrolipoyllysine + Tetrahydrofolate <=> Dihydrolipoylprotein + 5,10-Methylenetetrahydrofolate + Ammonia (R04125, EC 2.1.2.10). Catalysed by glycine cleavage system T protein (aminomethyltransferase): AMT (119146979).
3) Dihydrolipoylprotein <=> Lipoylprotein. Dihydrolipoylprotein + NAD+ <=> Lipoylprotein + NADH + H+ (R03815, EC 1.8.1.4). Catalysed by dihydrolipoyl dehydrogenase: DLD (119149375).
4) From the substrate of step 2: Glycine + Tetrahydrofolate => Ammonia + 5,10-Methylenetetrahydrofolate. Glycine + Tetrahydrofolate + NAD+ <=> 5,10-Methylenetetrahydrofolate + Ammonia + CO2 + NADH + H+ (R01221, EC 1.4.1.27). Catalysed by dihydrolipoyl dehydrogenase: DLD; glycine cleavage system T protein (aminomethyltransferase): AMT; glycine cleavage system H protein: GCSH (119157820).

## Further reactions
- Octanoyl-[acp] => [Glycine cleavage system H]-N6-octanoyl-L-lysine. Octanoyl-[acp] + Glycine cleavage system H <=> [Glycine cleavage system H]-N6-octanoyl-L-lysine + Acyl-carrier protein (R12428, EC 2.3.1.181). Catalysed by lipoyl(octanoyl) transferase 2: LIPT2 (119143795).
- Pyruvate + Thiamin diphosphate => 2-(alpha-Hydroxyethyl)thiamine diphosphate. Pyruvate + Thiamin diphosphate <=> 2-(alpha-Hydroxyethyl)thiamine diphosphate + CO2 (R00014, EC 1.2.4.1). Catalysed by pyruvate dehydrogenase E1 component subunit beta: PDHB (119146458).
- 2-(alpha-Hydroxyethyl)thiamine diphosphate + Enzyme N6-(lipoyl)lysine <=> [Dihydrolipoyllysine-residue acetyltransferase] S-acetyldihydrolipoyllysine + Thiamin diphosphate (R03270, EC 1.2.4.1). Catalysed by pyruvate dehydrogenase E1 component subunit beta: PDHB.
- [Dihydrolipoyllysine-residue acetyltransferase] S-acetyldihydrolipoyllysine => Acetyl-CoA + Enzyme N6-(dihydrolipoyl)lysine. Acetyl-CoA + Enzyme N6-(dihydrolipoyl)lysine <=> CoA + [Dihydrolipoyllysine-residue acetyltransferase] S-acetyldihydrolipoyllysine (R02569, EC 2.3.1.12). Catalysed by pyruvate dehydrogenase E2 component (dihydrolipoyllysine-residue acetyltransferase): DLAT (119158323).
- Enzyme N6-(dihydrolipoyl)lysine <=> Enzyme N6-(lipoyl)lysine. Enzyme N6-(dihydrolipoyl)lysine + NAD+ <=> Enzyme N6-(lipoyl)lysine + NADH + H+ (R07618, EC 1.8.1.4). Catalysed by dihydrolipoyl dehydrogenase: DLD.
- Links Enzyme N6-(dihydrolipoyl)lysine + 2-Methylpropanoyl-CoA and [Dihydrolipoyllysine-residue (2-methylpropanoyl)transferase] S-(2-methylpropanoyl)dihydrolipoyllysine. 2-Methylpropanoyl-CoA + Enzyme N6-(dihydrolipoyl)lysine <=> CoA + [Dihydrolipoyllysine-residue (2-methylpropanoyl)transferase] S-(2-methylpropanoyl)dihydrolipoyllysine (R02662, EC 2.3.1.168). Catalysed by 2-oxoisovalerate dehydrogenase E2 component (dihydrolipoyl transacylase): DBT (119155723).
- Links Enzyme N6-(dihydrolipoyl)lysine + (S)-2-Methylbutanoyl-CoA and [Dihydrolipoyllysine-residue (2-methylpropanoyl)transferase] S-(2-methylbutanoyl)dihydrolipoyllysine. (S)-2-Methylbutanoyl-CoA + Enzyme N6-(dihydrolipoyl)lysine <=> CoA + [Dihydrolipoyllysine-residue (2-methylpropanoyl)transferase] S-(2-methylbutanoyl)dihydrolipoyllysine (R03174, EC 2.3.1.168). Catalysed by 2-oxoisovalerate dehydrogenase E2 component (dihydrolipoyl transacylase): DBT.
- Links Enzyme N6-(dihydrolipoyl)lysine + 3-Methylbutanoyl-CoA and [Dihydrolipoyllysine-residue (2-methylpropanoyl)transferase] S-(3-methylbutanoyl)dihydrolipoyllysine. 3-Methylbutanoyl-CoA + Enzyme N6-(dihydrolipoyl)lysine <=> CoA + [Dihydrolipoyllysine-residue (2-methylpropanoyl)transferase] S-(3-methylbutanoyl)dihydrolipoyllysine (R04097, EC 2.3.1.168). Catalysed by 2-oxoisovalerate dehydrogenase E2 component (dihydrolipoyl transacylase): DBT.
- 2-Oxoglutarate + Thiamin diphosphate => 3-Carboxy-1-hydroxypropyl-ThPP. 2-Oxoglutarate + Thiamin diphosphate <=> 3-Carboxy-1-hydroxypropyl-ThPP + CO2 (R00621, EC 1.2.4.2). Catalysed by 2-oxoglutarate dehydrogenase E1 component: OGDH (119140330), OGDHL (119153882).
- 3-Carboxy-1-hydroxypropyl-ThPP + Enzyme N6-(lipoyl)lysine <=> [Dihydrolipoyllysine-residue succinyltransferase] S-succinyldihydrolipoyllysine + Thiamin diphosphate (R03316, EC 1.2.4.2). Catalysed by 2-oxoglutarate dehydrogenase E1 component: OGDH, OGDHL.
- Links Thiamin diphosphate + 3-Methyl-2-oxobutanoic acid and 2-Methyl-1-hydroxypropyl-ThPP. 3-Methyl-2-oxobutanoic acid + Thiamin diphosphate <=> 2-Methyl-1-hydroxypropyl-ThPP + CO2 (R07599, EC 1.2.4.4). Catalysed by 2-oxoisovalerate dehydrogenase E1 component subunit alpha: BCKDHA (119142034).
- Links 2-Methyl-1-hydroxypropyl-ThPP + Enzyme N6-(lipoyl)lysine and Thiamin diphosphate + [Dihydrolipoyllysine-residue (2-methylpropanoyl)transferase] S-(2-methylpropanoyl)dihydrolipoyllysine. 2-Methyl-1-hydroxypropyl-ThPP + Enzyme N6-(lipoyl)lysine <=> [Dihydrolipoyllysine-residue (2-methylpropanoyl)transferase] S-(2-methylpropanoyl)dihydrolipoyllysine + Thiamin diphosphate (R07600, EC 1.2.4.4). Catalysed by 2-oxoisovalerate dehydrogenase E1 component subunit alpha: BCKDHA.
- Links Thiamin diphosphate + 4-Methyl-2-oxopentanoate and 3-Methyl-1-hydroxybutyl-ThPP. 4-Methyl-2-oxopentanoate + Thiamin diphosphate <=> 3-Methyl-1-hydroxybutyl-ThPP + CO2 (R07601, EC 1.2.4.4). Catalysed by 2-oxoisovalerate dehydrogenase E1 component subunit alpha: BCKDHA.
- Links 3-Methyl-1-hydroxybutyl-ThPP + Enzyme N6-(lipoyl)lysine and Thiamin diphosphate + [Dihydrolipoyllysine-residue (2-methylpropanoyl)transferase] S-(3-methylbutanoyl)dihydrolipoyllysine. 3-Methyl-1-hydroxybutyl-ThPP + Enzyme N6-(lipoyl)lysine <=> [Dihydrolipoyllysine-residue (2-methylpropanoyl)transferase] S-(3-methylbutanoyl)dihydrolipoyllysine + Thiamin diphosphate (R07602, EC 1.2.4.4). Catalysed by 2-oxoisovalerate dehydrogenase E1 component subunit alpha: BCKDHA.
- Links Thiamin diphosphate + (S)-3-Methyl-2-oxopentanoic acid and 2-Methyl-1-hydroxybutyl-ThPP. (S)-3-Methyl-2-oxopentanoic acid + Thiamin diphosphate <=> 2-Methyl-1-hydroxybutyl-ThPP + CO2 (R07603, EC 1.2.4.4). Catalysed by 2-oxoisovalerate dehydrogenase E1 component subunit alpha: BCKDHA.
- Links 2-Methyl-1-hydroxybutyl-ThPP + Enzyme N6-(lipoyl)lysine and Thiamin diphosphate + [Dihydrolipoyllysine-residue (2-methylpropanoyl)transferase] S-(2-methylbutanoyl)dihydrolipoyllysine. 2-Methyl-1-hydroxybutyl-ThPP + Enzyme N6-(lipoyl)lysine <=> [Dihydrolipoyllysine-residue (2-methylpropanoyl)transferase] S-(2-methylbutanoyl)dihydrolipoyllysine + Thiamin diphosphate (R07604, EC 1.2.4.4). Catalysed by 2-oxoisovalerate dehydrogenase E1 component subunit alpha: BCKDHA.
- Thiamin diphosphate + 2-Oxoadipate => 4-Carboxy-1-hydroxybutyryl-ThPP. 2-Oxoadipate + Thiamin diphosphate <=> 4-Carboxy-1-hydroxybutyryl-ThPP + CO2 (R13166, EC 1.2.4.-). Catalysed by 2-oxoadipate dehydrogenase E1 component: DHTKD1 (119148215).
- 4-Carboxy-1-hydroxybutyryl-ThPP + Enzyme N6-(lipoyl)lysine <=> [Dihydrolipoyllysine-residue succinyltransferase] S-glutaryldihydrolipoyllysine + Thiamin diphosphate (R13167, EC 1.2.4.-). Catalysed by 2-oxoadipate dehydrogenase E1 component: DHTKD1.
- [Dihydrolipoyllysine-residue succinyltransferase] S-glutaryldihydrolipoyllysine => Enzyme N6-(dihydrolipoyl)lysine + Glutaryl-CoA. Glutaryl-CoA + Enzyme N6-(dihydrolipoyl)lysine <=> CoA + [Dihydrolipoyllysine-residue succinyltransferase] S-glutaryldihydrolipoyllysine (R02571, EC 2.3.1.61). Catalysed by 2-oxoglutarate dehydrogenase E2 component (dihydrolipoamide succinyltransferase): DLST (119151078).
- [Dihydrolipoyllysine-residue succinyltransferase] S-succinyldihydrolipoyllysine => Succinyl-CoA + Enzyme N6-(dihydrolipoyl)lysine. Succinyl-CoA + Enzyme N6-(dihydrolipoyl)lysine <=> CoA + [Dihydrolipoyllysine-residue succinyltransferase] S-succinyldihydrolipoyllysine (R02570, EC 2.3.1.61). Catalysed by 2-oxoglutarate dehydrogenase E2 component (dihydrolipoamide succinyltransferase): DLST.

## Modules complete in this genome
- Lipoic acid biosynthesis, eukaryotes, octanoyl-ACP => dihydrolipoyl-H (M00882)
- Lipoic acid biosynthesis, animals and bacteria, octanoyl-ACP => dihydrolipoyl-H => dihydrolipoyl-E2 (M00883)
